# External stimuli response > pathogen > pattern-triggered immunity (PTI) network > bacterial elicitor response > FLS2-BAK1 flagellin receptor complex

Organism: Triticum dicoccoides
Source: MapMan bin assignment (PLAZA 5.0)

External stimuli response > pathogen > pattern-triggered immunity (PTI) network > bacterial elicitor response > FLS2-BAK1 flagellin receptor complex > flagellin receptor protein kinase component (FLS2) (2):
- LOC119356487 (LRR receptor-like serine/threonine-protein kinase FLS2)
- LOC119365677 (LRR receptor-like serine/threonine-protein kinase FLS2)

External stimuli response > pathogen > pattern-triggered immunity (PTI) network > bacterial elicitor response > FLS2-BAK1 flagellin receptor complex > co-receptor kinase component (BAK1) (5):
LOC119329279 LOC119336464 LOC119316892 LOC119355357 LOC119324428

External stimuli response > pathogen > pattern-triggered immunity (PTI) network > bacterial elicitor response > FLS2-BAK1 flagellin receptor complex > dynamically associated protein kinase (BIK1) (6):
- LOC119303823 (receptor-like cytoplasmic kinase 176)
- LOC119290830 (receptor-like cytoplasmic kinase 176)
- LOC119285273 (receptor-like cytoplasmic kinase 176)
- TRIDC3BG086430
- TRIDC3AG075040
- LOC119312530 (receptor-like cytoplasmic kinase 176)

Identifier: 26.9.1.1.1
Parent bin: External stimuli response > pathogen > pattern-triggered immunity (PTI) network > bacterial elicitor response
Child terms with annotated genes: External stimuli response > pathogen > pattern-triggered immunity (PTI) network > bacterial elicitor response > FLS2-BAK1 flagellin receptor complex > flagellin receptor protein kinase component (FLS2) (2); External stimuli response > pathogen > pattern-triggered immunity (PTI) network > bacterial elicitor response > FLS2-BAK1 flagellin receptor complex > co-receptor kinase component (BAK1) (5); External stimuli response > pathogen > pattern-triggered immunity (PTI) network > bacterial elicitor response > FLS2-BAK1 flagellin receptor complex > dynamically associated protein kinase (BIK1) (6)
